One subsystem of AGORA2 Roseburia inulinivorans ERR1022293, a genome-scale metabolic model of Roseburia inulinivorans ERR1022293, version 2.01: 12 reactions and 19 genes.

- 2 ATP + L-glutamine + H2O + Bicarbonate -> 2 ADP + Carbamoyl phosphate + L-glutamate + 2 H+ + phosphate in the cytosol. Carbamoyl-Phosphate Synthase (Glutamine-Hydrolysing) (EC 6.3.5.5), encoded by ERR1022293.contigs.RAST.CDS.1583 and ERR1022293.contigs.RAST.CDS.1582. Rhea 18636; KEGG R00575; MetaNetX MNXR96485.
- L-aspartate + Carbamoyl phosphate -> N-Carbamoyl-L-aspartate + H+ + phosphate in the cytosol. aspartate carbamoyltransferase (EC 2.1.3.2), encoded by ERR1022293.contigs.RAST.CDS.1384 or ERR1022293.contigs.RAST.CDS.1383. Rhea 20016; KEGG R01397; MetaNetX MNXR96080.
- (S)-dihydroorotate + H2O <-> N-Carbamoyl-L-aspartate + H+ in the cytosol. Dihydroorotase (EC 3.5.2.3), encoded by ERR1022293.contigs.RAST.CDS.2356. Rhea 24299; KEGG R01993; MetaNetX MNXR97428.
- ATP + L-glutamine + H2O + UTP -> ADP + CTP + L-glutamate + 2 H+ + phosphate in the cytosol. CTP Synthase (Glutamine) (EC 6.3.4.2), encoded by ERR1022293.contigs.RAST.CDS.1520. Rhea 26429; KEGG R00573; MetaNetX MNXR96945.
- (S)-dihydroorotate + Ubiquinone-8 -> Orotate + Ubiquinol-8 in the cytosol. dihydoorotic acid dehydrogenase (quinone8) (EC 1.3.5.2), encoded by ERR1022293.contigs.RAST.CDS.2357 and ERR1022293.contigs.RAST.CDS.2358. MetaNetX MNXR68704.
- Orotate + 5-Phospho-alpha-D-ribose 1-diphosphate -> Orotidine 5-phosphate + Diphosphate in the cytosol. Orotidine-5-phosphate pyrophosphate phosphoribosyltransferase (EC 2.4.2.10), encoded by ERR1022293.contigs.RAST.CDS.2359. MetaNetX MNXR69599.
- H+ + Orotidine 5-phosphate -> CO2 + UMP in the cytosol. Orotidine-5-Phosphate Decarboxylase (EC 4.1.1.23), encoded by ERR1022293.contigs.RAST.CDS.2577. Rhea 11599; KEGG R00965; MetaNetX MNXR102190.
- (S)-dihydroorotate + Menaquinone 8 -> Menaquinol 8 + Orotate in the cytosol. dihydroorotic acid (menaquinone-8) (EC 1.3.5.2), encoded by ERR1022293.contigs.RAST.CDS.2358 and ERR1022293.contigs.RAST.CDS.2357. MetaNetX MNXR26702.
- ATP + Uridine -> ADP + H+ + UMP in the cytosol. Uridine Kinase (ATP:Uridine) (EC 2.7.1.213, 2.7.1.48), encoded by ERR1022293.contigs.RAST.CDS.3116 or ERR1022293.contigs.RAST.CDS.1378. KEGG R00964; MetaNetX MNXR105162.
- GTP + Uridine -> GDP + H+ + UMP in the cytosol. uridine kinase (GTP:Uridine) (EC 2.7.1.48), encoded by ERR1022293.contigs.RAST.CDS.3116 or ERR1022293.contigs.RAST.CDS.1378. KEGG R00968; MetaNetX MNXR105163.
- ITP(3-) + Uridine -> H+ + IDP(3-) + UMP in the cytosol. uridine kinase (ITP:Uridine) (EC 2.7.1.48), encoded by ERR1022293.contigs.RAST.CDS.3116 or ERR1022293.contigs.RAST.CDS.1378. KEGG R00970; MetaNetX MNXR105164.
- alpha-D-Ribose 5-phosphate + uracil <-> H2O + Pseudouridine 5-phosphate in the cytosol. yUMP synthetase (EC 4.2.1.70), encoded by ((ERR1022293.contigs.RAST.CDS.3009 or ERR1022293.contigs.RAST.CDS.476) and ERR1022293.contigs.RAST.CDS.1680) or (unknown gene and ERR1022293.contigs.RAST.CDS.2133 and ERR1022293.contigs.RAST.CDS.2131 and (ERR1022293.contigs.RAST.CDS.2171 or ERR1022293.contigs.RAST.CDS.3259) and unknown genes. MetaNetX MNXR70083.

Subsystem: Pyrimidine synthesis